Organism: Chryseobacterium soldanellicola. Proteins placed by automatic annotation (unreviewed entries).

Sub-pathway: thiamine phosphate from 4-amino-2-methyl-5-diphosphomethylpyrimidine and 4-methyl-5-(2-phosphoethyl)-thiazole
Step 1 of 1: thiamine phosphate synthase (EC 2.5.1.3). Genes: thiE (SAMN05421664_1866, A0A1H1BIG7)
  2-[(2R,5Z)-2-carboxy-4-methylthiazol-5(2H)-ylidene]ethyl phosphate + 4-amino-2-methyl-5-(diphosphooxymethyl)pyrimidine + 2 H(+) = thiamine phosphate + CO2 + diphosphate [RHEA:47844]
  2-(2-carboxy-4-methylthiazol-5-yl)ethyl phosphate + 4-amino-2-methyl-5-(diphosphooxymethyl)pyrimidine + 2 H(+) = thiamine phosphate + CO2 + diphosphate [RHEA:47848]
  4-methyl-5-(2-phosphooxyethyl)-thiazole + 4-amino-2-methyl-5-(diphosphooxymethyl)pyrimidine + H(+) = thiamine phosphate + diphosphate [RHEA:22328]

Sub-pathway: thiamine diphosphate from thiamine phosphate
Step 1 of 1: thiamine-phosphate kinase (EC 2.7.4.16). Genes: thiL (SAMN05421664_1512, A0A1H1AP22)
  thiamine phosphate + ATP = thiamine diphosphate + ADP [RHEA:15913]

Not placed at a step:
Member: phosphomethylpyrimidine synthase (EC 4.1.99.17). Genes: thiC (SAMN05421664_1863, A0A1H1BGQ7)
  5-amino-1-(5-phospho-beta-D-ribosyl)imidazole + S-adenosyl-L-methionine = 4-amino-2-methyl-5-(phosphooxymethyl)pyrimidine + CO + 5'-deoxyadenosine + formate + L-methionine + 3 H(+) [RHEA:24840]
Member: thiazole synthase (EC 2.8.1.10). Genes: thiG (SAMN05421664_1867, A0A1H1BGZ4)
  [ThiS sulfur-carrier protein]-C-terminal-Gly-aminoethanethioate + 2-iminoacetate + 1-deoxy-D-xylulose 5-phosphate = [ThiS sulfur-carrier protein]-C-terminal Gly-Gly + 2-[(2R,5Z)-2-carboxy-4-methylthiazol-5(2H)-ylidene]ethyl phosphate + 2 H2O + H(+) [RHEA:26297]

Pathway: thiamine diphosphate biosynthesis (cofactor biosynthesis) in Chryseobacterium soldanellicola.
